Malonyl-CoA biosynthesis in Croceicoccus naphthovorans

Class: Lipid metabolism. Proteins placed by automatic annotation (unreviewed entries).

Sub-pathway: malonyl-CoA from acetyl-CoA
Step 1 of 1: biotin carboxylase (EC 6.3.4.14). Genes: AB433_10015 (A0A0G3XHY5)
  N(6)-biotinyl-L-lysyl-[protein] + hydrogencarbonate + ATP = N(6)-carboxybiotinyl-L-lysyl-[protein] + ADP + phosphate + H(+) [RHEA:13501]
Step 1 of 1: acetyl-CoA carboxytransferase (EC 2.1.3.15). Genes: accA (AB433_11195, A0A0G3XGR4), accD (AB433_06210, A0A0G3XH39)
  N(6)-carboxybiotinyl-L-lysyl-[protein] + acetyl-CoA = N(6)-biotinyl-L-lysyl-[protein] + malonyl-CoA [RHEA:54728]
